RNA processing > pre-mRNA splicing > U2-type-intron-specific major spliceosome > U5 small nuclear ribonucleoprotein particle (snRNP) > protein factor (U5-15kDa/YLS8)
Sequoiadendron giganteum, MapMan bin assignment (PLAZA 5.0)

Identifier: 16.2.1.4.1
Parent bin: RNA processing > pre-mRNA splicing > U2-type-intron-specific major spliceosome > U5 small nuclear ribonucleoprotein particle (snRNP)

Genes assigned to this bin (1):
- SEGI_21576
